One subsystem of Path2Models BMID000000142742, a genome-scale metabolic model of Candidatus Uzinura diaspidicola str. ASNER: 3 reactions and 2 genes.
The model assigns no subsystems; reactions are grouped by the KEGG pathway of their KEGG reaction, so a group may be only a fragment of its pathway. Arrows are two-way because the pipeline did not curate directions.

1. L-cysteine:[ThiI] sulfurtransferase, EC 2.8.1.7
   L-cysteine zwitterion + [Enzyme]-cysteine ⇌ L-alanine zwitterion + [Enzyme]-S-sulfanylcysteine  (intracellular)
   Genes: ASNER_111
   KEGG R07460

2. ATP:thiamin-phosphate phosphotransferase, EC 2.7.4.16
   ATP + thiamine(1+) monophosphate(2-) ⇌ ADP + Thiamine diphosphate  (intracellular)
   Genes: ASNER_070
   KEGG R00617

3. Thiamin diphosphate phosphohydrolase, EC 3.6.1.15
   H2O + Thiamine diphosphate ⇌ H(+) + thiamine(1+) monophosphate(2-) + phosphate  (intracellular)
   Genes: ASNER_070
   KEGG R00615

Genes: ASNER_070, ASNER_111

Subsystem: Thiamine metabolism